# Carbohydrate metabolism > nucleotide sugar biosynthesis > nucleotide rhamnose biosynthesis > dTDP-rhamnose synthase (NRS-ER)

Organism: Aegilops tauschii
Source: MapMan bin assignment (PLAZA 5.0)

Genes assigned to this bin (1):
- AET6Gv20664800

Identifier: 3.13.6.2
Parent bin: Carbohydrate metabolism > nucleotide sugar biosynthesis > nucleotide rhamnose biosynthesis
